# Purine metabolism - Actinobacillus porcitonsillarum
KEGG pathway apor00230
Organism: Actinobacillus porcitonsillarum (Prokaryotes > Bacteria > other Gammaproteobacteria > Actinobacillus)
Derived from the reference map by orthology, which does not show that the pathway is active here.
Class: Metabolism > Nucleotide metabolism

De novo purine biosynthesis, PRPP + glutamine => IMP (module M00048, complete in this genome):
1) 5-Phospho-alpha-D-ribose 1-diphosphate + L-Glutamine => 5-Phosphoribosylamine. 5-Phosphoribosylamine + Diphosphate + L-Glutamate <=> L-Glutamine + 5-Phospho-alpha-D-ribose 1-diphosphate + H2O (R01072, EC 2.4.2.14). Catalysed by amidophosphoribosyltransferase: DDU33_10115.
2) 5-Phosphoribosylamine => 5'-Phosphoribosylglycinamide. ATP + 5-Phosphoribosylamine + Glycine <=> ADP + Orthophosphate + 5'-Phosphoribosylglycinamide (R04144, EC 6.3.4.13). Catalysed by phosphoribosylamine---glycine ligase: DDU33_00555.
3) 5'-Phosphoribosylglycinamide => 5'-Phosphoribosyl-N-formylglycinamide. 10-Formyltetrahydrofolate + 5'-Phosphoribosylglycinamide <=> Tetrahydrofolate + 5'-Phosphoribosyl-N-formylglycinamide (R04325, EC 2.1.2.2). Catalysed by phosphoribosylglycinamide formyltransferase 1: DDU33_06140. Alternatively: Formate + ATP + 5'-Phosphoribosylglycinamide <=> ADP + Orthophosphate + 5'-Phosphoribosyl-N-formylglycinamide (R06974, EC 6.3.1.21). Catalysed by phosphoribosylglycinamide formyltransferase 2: purT (DDU33_06330).
4) 5'-Phosphoribosyl-N-formylglycinamide => 2-(Formamido)-N1-(5'-phosphoribosyl)acetamidine. ATP + 5'-Phosphoribosyl-N-formylglycinamide + L-Glutamine + H2O <=> ADP + Orthophosphate + 2-(Formamido)-N1-(5'-phosphoribosyl)acetamidine + L-Glutamate (R04463, EC 6.3.5.3). Catalysed by phosphoribosylformylglycinamidine synthase: DDU33_03300.
5) 2-(Formamido)-N1-(5'-phosphoribosyl)acetamidine => Aminoimidazole ribotide. ATP + 2-(Formamido)-N1-(5'-phosphoribosyl)acetamidine <=> ADP + Orthophosphate + Aminoimidazole ribotide (R04208, EC 6.3.3.1). Catalysed by phosphoribosylformylglycinamidine cyclo-ligase: DDU33_05495.
6) Aminoimidazole ribotide => 5-Carboxyamino-1-(5-phospho-D-ribosyl)imidazole. ATP + Aminoimidazole ribotide + HCO3- <=> ADP + Orthophosphate + 5-Carboxyamino-1-(5-phospho-D-ribosyl)imidazole (R07404, EC 6.3.4.18). Catalysed by 5-(carboxyamino)imidazole ribonucleotide synthase: DDU33_08205.
7) 5-Carboxyamino-1-(5-phospho-D-ribosyl)imidazole <=> 1-(5-Phospho-D-ribosyl)-5-amino-4-imidazolecarboxylate (R07405, EC 5.4.99.18). Catalysed by 5-(carboxyamino)imidazole ribonucleotide mutase: purE (DDU33_08215).
8) 1-(5-Phospho-D-ribosyl)-5-amino-4-imidazolecarboxylate <=> 1-(5'-Phosphoribosyl)-5-amino-4-(N-succinocarboxamide)-imidazole. ATP + 1-(5-Phospho-D-ribosyl)-5-amino-4-imidazolecarboxylate + L-Aspartate <=> ADP + Orthophosphate + 1-(5'-Phosphoribosyl)-5-amino-4-(N-succinocarboxamide)-imidazole (R04591, EC 6.3.2.6). Catalysed by phosphoribosylaminoimidazole-succinocarboxamide synthase: DDU33_00355.
9) 1-(5'-Phosphoribosyl)-5-amino-4-(N-succinocarboxamide)-imidazole <=> 1-(5'-Phosphoribosyl)-5-amino-4-imidazolecarboxamide. 1-(5'-Phosphoribosyl)-5-amino-4-(N-succinocarboxamide)-imidazole <=> Fumarate + 1-(5'-Phosphoribosyl)-5-amino-4-imidazolecarboxamide (R04559, EC 4.3.2.2). Catalysed by adenylosuccinate lyase: DDU33_09925.
10) 1-(5'-Phosphoribosyl)-5-amino-4-imidazolecarboxamide => 1-(5'-Phosphoribosyl)-5-formamido-4-imidazolecarboxamide. 10-Formyltetrahydrofolate + 1-(5'-Phosphoribosyl)-5-amino-4-imidazolecarboxamide <=> Tetrahydrofolate + 1-(5'-Phosphoribosyl)-5-formamido-4-imidazolecarboxamide (R04560, EC 2.1.2.3). Catalysed by phosphoribosylaminoimidazolecarboxamide formyltransferase / IMP cyclohydrolase: purH (DDU33_10270).
11) 1-(5'-Phosphoribosyl)-5-formamido-4-imidazolecarboxamide <=> IMP. IMP + H2O <=> 1-(5'-Phosphoribosyl)-5-formamido-4-imidazolecarboxamide (R01127, EC 3.5.4.10). Catalysed by phosphoribosylaminoimidazolecarboxamide formyltransferase / IMP cyclohydrolase: purH.

Guanine ribonucleotide biosynthesis, IMP => GDP,GTP (module M00050, complete in this genome):
1) IMP => Xanthosine 5'-phosphate. IMP + NAD+ + H2O <=> Xanthosine 5'-phosphate + NADH + H+ (R01130, EC 1.1.1.205). Catalysed by IMP dehydrogenase: DDU33_08780.
2) Xanthosine 5'-phosphate => GMP. ATP + Xanthosine 5'-phosphate + Ammonia <=> AMP + Diphosphate + GMP (R01230, EC 6.3.5.2). Catalysed by GMP synthase (glutamine-hydrolysing): DDU33_08795. Alternatively: ATP + Xanthosine 5'-phosphate + L-Glutamine + H2O <=> AMP + Diphosphate + GMP + L-Glutamate (R01231, EC 6.3.5.2). Catalysed by GMP synthase (glutamine-hydrolysing): DDU33_08795.
3) GMP <=> GDP. ATP + GMP <=> ADP + GDP (R00332, EC 2.7.4.8). Catalysed by guanylate kinase: DDU33_06730.
4) GDP <=> GTP. ATP + GDP <=> ADP + GTP (R00330, EC 2.7.4.6). Catalysed by nucleoside-diphosphate kinase: DDU33_06775.

Adenine ribonucleotide biosynthesis, IMP => ADP,ATP (module M00049, complete in this genome):
1) IMP => N6-(1,2-Dicarboxyethyl)-AMP. GTP + IMP + L-Aspartate <=> GDP + Orthophosphate + N6-(1,2-Dicarboxyethyl)-AMP (R01135, EC 6.3.4.4). Catalysed by adenylosuccinate synthase: purA (DDU33_10355).
2) N6-(1,2-Dicarboxyethyl)-AMP => AMP. N6-(1,2-Dicarboxyethyl)-AMP <=> Fumarate + AMP (R01083, EC 4.3.2.2). Catalysed by adenylosuccinate lyase: DDU33_09925.
3) AMP <=> ADP. ATP + AMP <=> 2 ADP (R00127, EC 2.7.4.3). Catalysed by adenylate kinase: DDU33_04740.
4) ADP <=> ATP. ATP + NDP <=> ADP + Nucleoside triphosphate (R00331, EC 2.7.4.6). Catalysed by nucleoside-diphosphate kinase: DDU33_06775.

Deoxyribonucleotide biosynthesis, ADP/GDP/CDP/UDP => dATP/dGTP/dCTP/dUTP (module M00053, complete in this genome):
1) ADP => dADP. dADP + Thioredoxin disulfide + H2O <=> Thioredoxin + ADP (R02017, EC 1.17.4.1). Catalysed by ribonucleoside-diphosphate reductase alpha chain: DDU33_04875; ribonucleoside-diphosphate reductase beta chain: DDU33_04870.
2) dADP <=> dATP. ATP + dADP <=> ADP + dATP (R01137, EC 2.7.4.6). Catalysed by nucleoside-diphosphate kinase: DDU33_06775.
3) New starting compound: GDP => dGDP. dGDP + Thioredoxin disulfide + H2O <=> GDP + Thioredoxin (R02019, EC 1.17.4.1). Catalysed by ribonucleoside-diphosphate reductase alpha chain: DDU33_04875; ribonucleoside-diphosphate reductase beta chain: DDU33_04870.
4) dGDP <=> dGTP. ATP + dGDP <=> ADP + dGTP (R01857, EC 2.7.4.6). Catalysed by nucleoside-diphosphate kinase: DDU33_06775.
5) New starting compound: CDP => dCDP. dCDP + Thioredoxin disulfide + H2O <=> Thioredoxin + CDP (R02024, EC 1.17.4.1). Catalysed by ribonucleoside-diphosphate reductase alpha chain: DDU33_04875; ribonucleoside-diphosphate reductase beta chain: DDU33_04870.
6) dCDP => dCTP. ATP + dCDP <=> ADP + dCTP (R02326, EC 2.7.4.6). Catalysed by nucleoside-diphosphate kinase: DDU33_06775.
7) New starting compound: UDP => dUDP. dUDP + Thioredoxin disulfide + H2O <=> Thioredoxin + UDP (R02018, EC 1.17.4.1). Catalysed by ribonucleoside-diphosphate reductase alpha chain: DDU33_04875; ribonucleoside-diphosphate reductase beta chain: DDU33_04870.
8) dUDP => dUTP. ATP + dUDP <=> ADP + dUTP (R02331, EC 2.7.4.6). Catalysed by nucleoside-diphosphate kinase: DDU33_06775.

Adenine ribonucleotide degradation, AMP => Urate (module M00958, partly present):
1) AMP => IMP. Reaction R00181. No gene is listed for this step.
2) IMP => Inosine. IMP + H2O <=> Inosine + Orthophosphate (R01126, EC 3.1.3.5). Catalysed by 5'/3'-nucleotidase: DDU33_01050; 5'-nucleotidase / UDP-sugar diphosphatase: ushA (DDU33_07215).
3) From the substrate of step 1: AMP => Adenosine. AMP + H2O <=> Adenosine + Orthophosphate (R00183, EC 3.1.3.5). Catalysed by 5'/3'-nucleotidase: DDU33_01050; 5'-nucleotidase / UDP-sugar diphosphatase: ushA.
4) Adenosine => Inosine. Adenosine + H2O <=> Inosine + Ammonia (R01560, EC 3.5.4.4). Catalysed by purine-nucleoside/S-methyl-5'-thioadenosine phosphorylase / adenosine deaminase: pgeF (DDU33_07050).
5) Inosine <=> Hypoxanthine. Inosine + Orthophosphate <=> Hypoxanthine + alpha-D-Ribose 1-phosphate (R01863, EC 2.4.2.1). Catalysed by purine-nucleoside phosphorylase: deoD (DDU33_05945); purine-nucleoside/S-methyl-5'-thioadenosine phosphorylase / adenosine deaminase: pgeF.
6) Hypoxanthine => Xanthine. Reaction R01768 or R01769. No gene is listed for this step.
7) Xanthine => Urate. Reaction R02103 or R02107. No gene is listed for this step.

Guanine ribonucleotide degradation, GMP => Urate (module M00959, partly present):
1) GMP => Guanosine. GMP + H2O <=> Guanosine + Orthophosphate (R01227, EC 3.1.3.5). Catalysed by 5'/3'-nucleotidase: DDU33_01050; 5'-nucleotidase / UDP-sugar diphosphatase: ushA.
2) Guanosine <=> Guanine. Guanosine + Orthophosphate <=> Guanine + alpha-D-Ribose 1-phosphate (R02147, EC 2.4.2.1). Catalysed by purine-nucleoside phosphorylase: deoD; purine-nucleoside/S-methyl-5'-thioadenosine phosphorylase / adenosine deaminase: pgeF.
3) Guanine => Xanthine. Reaction R01676. No gene is listed for this step.
4) Xanthine => Urate. Reaction R02103 or R02107. No gene is listed for this step.

Further reactions:
* D-Ribose 5-phosphate => 5-Phospho-alpha-D-ribose 1-diphosphate. ATP + D-Ribose 5-phosphate <=> AMP + 5-Phospho-alpha-D-ribose 1-diphosphate (R01049, EC 2.7.6.1). Catalysed by ribose-phosphate pyrophosphokinase: DDU33_08845.
* 1-(5'-Phosphoribosyl)-5-amino-4-imidazolecarboxamide <=> 5-Amino-4-imidazolecarboxyamide. 1-(5'-Phosphoribosyl)-5-amino-4-imidazolecarboxamide + Diphosphate <=> 5-Amino-4-imidazolecarboxyamide + 5-Phospho-alpha-D-ribose 1-diphosphate (R04378, EC 2.4.2.7). Catalysed by adenine phosphoribosyltransferase: DDU33_06890.
* AMP => Adenine. AMP + H2O <=> Adenine + D-Ribose 5-phosphate (R00182, EC 3.2.2.4). Catalysed by pyrimidine/purine-5'-nucleotide nucleosidase: DDU33_10055.
* Hypoxanthine => IMP. IMP + Diphosphate <=> Hypoxanthine + 5-Phospho-alpha-D-ribose 1-diphosphate (R01132, EC 2.4.2.8). Catalysed by hypoxanthine phosphoribosyltransferase: hpt (DDU33_08640).
* Adenine <=> Deoxyadenosine. Deoxyadenosine + Orthophosphate <=> Adenine + 2-Deoxy-D-ribose 1-phosphate (R02557, EC 2.4.2.1). Catalysed by purine-nucleoside phosphorylase: deoD.
* dAMP <=> dADP. ATP + dAMP <=> ADP + dADP (R01547, EC 2.7.4.3). Catalysed by adenylate kinase: DDU33_04740.
* dAMP <=> Deoxyadenosine. dAMP + H2O <=> Deoxyadenosine + Orthophosphate (R02088, EC 3.1.3.5). Catalysed by 5'/3'-nucleotidase: DDU33_01050; 5'-nucleotidase / UDP-sugar diphosphatase: ushA.
* Deoxyinosine <=> Hypoxanthine. Deoxyinosine + Orthophosphate <=> Hypoxanthine + 2-Deoxy-D-ribose 1-phosphate (R02748, EC 2.4.2.1). Catalysed by purine-nucleoside phosphorylase: deoD.
* AMP <=> Adenine. AMP + Diphosphate <=> Adenine + 5-Phospho-alpha-D-ribose 1-diphosphate (R00190, EC 2.4.2.7). Catalysed by adenine phosphoribosyltransferase: DDU33_06890.
* Adenosine <=> Adenine. Adenosine + Orthophosphate <=> Adenine + alpha-D-Ribose 1-phosphate (R01561, EC 2.4.2.1). Catalysed by purine-nucleoside phosphorylase: deoD; purine-nucleoside/S-methyl-5'-thioadenosine phosphorylase / adenosine deaminase: pgeF.
* Xanthine => Xanthosine 5'-phosphate. Xanthosine 5'-phosphate + Diphosphate <=> Xanthine + 5-Phospho-alpha-D-ribose 1-diphosphate (R02142, EC 2.4.2.22, 2.4.2.8). Catalysed by hypoxanthine phosphoribosyltransferase: hpt; xanthine phosphoribosyltransferase: DDU33_06725.
* Xanthosine 5'-phosphate => Xanthosine. Xanthosine 5'-phosphate + H2O <=> Xanthosine + Orthophosphate (R02719, EC 3.1.3.5). Catalysed by 5'/3'-nucleotidase: DDU33_01050; 5'-nucleotidase / UDP-sugar diphosphatase: ushA.
* Xanthosine <=> Xanthine. Xanthosine + Orthophosphate <=> Xanthine + alpha-D-Ribose 1-phosphate (R02297, EC 2.4.2.1). Catalysed by purine-nucleoside phosphorylase: deoD.
* Urea => HCO3- + Ammonia. Urea + 2 H2O <=> HCO3- + 2 Ammonia (R13420, EC 3.5.1.5). Catalysed by urease subunit alpha: ureC (DDU33_02685); urease subunit beta: ureB (DDU33_02690); urease subunit gamma: ureA (DDU33_02695).
* Carbamoyl phosphate => HCO3- + Ammonia. ATP + Ammonia + HCO3- <=> ADP + Carbamoyl phosphate + H2O (R00150, EC 2.7.2.2). Catalysed by carbamate kinase: arcC (DDU33_04565).
* P1,P4-Bis(5'-adenosyl)tetraphosphate => ADP. P1,P4-Bis(5'-adenosyl)tetraphosphate + H2O <=> 2 ADP (R00125, EC 3.6.1.41). Catalysed by bis(5'-nucleosyl)-tetraphosphatase (symmetrical): apaH (DDU33_07395).
* ATP => AMP. ATP + H2O <=> AMP + Diphosphate (R00087, EC 3.6.1.9). Catalysed by nucleoside triphosphate diphosphatase: DDU33_08420.
* ATP => 3',5'-Cyclic AMP. ATP <=> 3',5'-Cyclic AMP + Diphosphate (R00089, EC 4.6.1.1). Catalysed by adenylate cyclase, class 1: DDU33_10705.
* 3',5'-Cyclic AMP => AMP. 3',5'-Cyclic AMP + H2O <=> AMP (R00191, EC 3.1.4.53). Catalysed by 3',5'-cyclic-AMP phosphodiesterase: DDU33_01425.
* ATP => dATP. ATP + Formate <=> dATP + CO2 + H2O (R11634, EC 1.1.98.6). Catalysed by ribonucleoside-triphosphate reductase (formate): nrdD (DDU33_10520).
* Guanine => GMP. GMP + Diphosphate <=> Guanine + 5-Phospho-alpha-D-ribose 1-diphosphate (R01229, EC 2.4.2.22, 2.4.2.8). Catalysed by hypoxanthine phosphoribosyltransferase: hpt; xanthine phosphoribosyltransferase: DDU33_06725.
* dGTP => dGMP. dGTP + H2O <=> dGMP + Diphosphate (R01855, EC 3.6.1.-). Catalysed by XTP/dITP diphosphohydrolase: rdgB (DDU33_09820).
* dGMP <=> Deoxyguanosine. dGMP + H2O <=> Deoxyguanosine + Orthophosphate (R01968, EC 3.1.3.5). Catalysed by 5'/3'-nucleotidase: DDU33_01050; 5'-nucleotidase / UDP-sugar diphosphatase: ushA.
* dGMP <=> dGDP. ATP + dGMP <=> ADP + dGDP (R02090, EC 2.7.4.8). Catalysed by guanylate kinase: DDU33_06730.
* N6-Succino-2-amino-2'-deoxyadenylate => dZMP. N6-Succino-2-amino-2'-deoxyadenylate <=> dZMP + Fumarate (R12851, EC 4.3.2.2). Catalysed by adenylosuccinate lyase: DDU33_09925.
* dZMP => dZDP. dZMP + ATP <=> dZDP + ADP (R12852, EC 2.7.4.8). Catalysed by guanylate kinase: DDU33_06730.
* dZDP => dZTP. dZDP + ATP <=> dZTP + ADP (R12853, EC 2.7.4.6). Catalysed by nucleoside-diphosphate kinase: DDU33_06775.
* Deoxyguanosine <=> Guanine. Deoxyguanosine + Orthophosphate <=> Guanine + 2-Deoxy-D-ribose 1-phosphate (R01969, EC 2.4.2.1). Catalysed by purine-nucleoside phosphorylase: deoD.
* dGTP => Deoxyguanosine. dGTP + H2O <=> Deoxyguanosine + Triphosphate (R01856, EC 3.1.5.1). Catalysed by dGTPase: DDU33_02180, DDU33_03295.
* GTP => GMP. GTP + H2O <=> GMP + Diphosphate (R00426, EC 3.6.1.9). Catalysed by nucleoside triphosphate diphosphatase: DDU33_08420.
* GTP => Guanosine 3'-diphosphate 5'-triphosphate. ATP + GTP <=> AMP + Guanosine 3'-diphosphate 5'-triphosphate (R00429, EC 2.7.6.5). Catalysed by GTP pyrophosphokinase: DDU33_07075; GTP diphosphokinase / guanosine-3',5'-bis(diphosphate) 3'-diphosphatase: DDU33_01800.
* Guanosine 3'-diphosphate 5'-triphosphate <=> Guanosine 3',5'-bis(diphosphate). Guanosine 3'-diphosphate 5'-triphosphate + H2O <=> Guanosine 3',5'-bis(diphosphate) + Orthophosphate (R03409, EC 3.6.1.11, 3.6.1.40). Catalysed by exopolyphosphatase / guanosine-5'-triphosphate,3'-diphosphate pyrophosphatase: ppx (DDU33_07715).
* Guanosine 3',5'-bis(diphosphate) <=> GDP. Guanosine 3',5'-bis(diphosphate) + H2O <=> GDP + Diphosphate (R00336, EC 3.1.7.2). Catalysed by GTP diphosphokinase / guanosine-3',5'-bis(diphosphate) 3'-diphosphatase: DDU33_01800.
* GTP => 3',5'-Cyclic GMP. GTP <=> 3',5'-Cyclic GMP + Diphosphate (R00434, EC 4.6.1.1). Catalysed by adenylate cyclase, class 1: DDU33_10705.
* GTP => dGTP. GTP + Formate <=> dGTP + CO2 + H2O (R11633, EC 1.1.98.6). Catalysed by ribonucleoside-triphosphate reductase (formate): nrdD.
* IDP <=> ITP. ATP + IDP <=> ADP + ITP (R00722, EC 2.7.4.6). Catalysed by nucleoside-diphosphate kinase: DDU33_06775.
* ITP => IMP. ITP + H2O <=> IMP + Diphosphate (R00720, EC 3.6.1.66). Catalysed by XTP/dITP diphosphohydrolase: rdgB; nucleoside triphosphate diphosphatase: DDU33_08420.
* ADP-ribose => D-Ribose 5-phosphate. ADP-ribose + H2O <=> AMP + D-Ribose 5-phosphate (R01054, EC 3.6.1.13, 3.6.1.-). Catalysed by ADP-ribose diphosphatase: DDU33_01430; ADP compounds hydrolase: DDU33_00635.
* XTP => Xanthosine 5'-phosphate. XTP + H2O <=> Xanthosine 5'-phosphate + Diphosphate (R02720, EC 3.6.1.66). Catalysed by XTP/dITP diphosphohydrolase: rdgB.
* dIDP <=> dITP. ATP + dIDP <=> ADP + dITP (R03530, EC 2.7.4.6). Catalysed by nucleoside-diphosphate kinase: DDU33_06775.
* dITP => 2'-Deoxyinosine 5'-phosphate. dITP + H2O <=> 2'-Deoxyinosine 5'-phosphate + Diphosphate (R03531, EC 3.6.1.66). Catalysed by XTP/dITP diphosphohydrolase: rdgB.
* 2',3'-Cyclic AMP => 3'-AMP. 2',3'-Cyclic AMP + H2O <=> 3'-AMP (R03537, EC 3.1.4.16). Catalysed by 2',3'-cyclic-nucleotide 2'-phosphodiesterase / 3'-nucleotidase: DDU33_01960, cpdB (DDU33_09375).
* 3'-AMP => Adenosine. 3'-AMP + H2O <=> Adenosine + Orthophosphate (R01562, EC 3.1.3.6). Catalysed by 2',3'-cyclic-nucleotide 2'-phosphodiesterase / 3'-nucleotidase: DDU33_01960, cpdB; 5'/3'-nucleotidase: DDU33_01050.
* 2',3'-Cyclic GMP => Guanosine 3'-phosphate. 2',3'-Cyclic GMP + H2O <=> Guanosine 3'-phosphate (R05135, EC 3.1.4.16). Catalysed by 2',3'-cyclic-nucleotide 2'-phosphodiesterase / 3'-nucleotidase: DDU33_01960, cpdB.
* Guanosine 3'-phosphate => Guanosine. Guanosine 3'-phosphate + H2O <=> Guanosine + Orthophosphate (R02148, EC 3.1.3.6). Catalysed by 2',3'-cyclic-nucleotide 2'-phosphodiesterase / 3'-nucleotidase: DDU33_01960, cpdB; 5'/3'-nucleotidase: DDU33_01050.
* Sulfate => Adenylyl sulfate. ATP + Sulfate <=> Diphosphate + Adenylyl sulfate (R00529, EC 2.7.7.4). Catalysed by sulfate adenylyltransferase subunit 1: DDU33_03805; sulfate adenylyltransferase subunit 2: DDU33_03800.

Modules complete in this genome:
* De novo purine biosynthesis, PRPP + glutamine => IMP (M00048)
* Adenine ribonucleotide biosynthesis, IMP => ADP,ATP (M00049)
* Guanine ribonucleotide biosynthesis, IMP => GDP,GTP (M00050)
* Deoxyribonucleotide biosynthesis, ADP/GDP/CDP/UDP => dATP/dGTP/dCTP/dUTP (M00053)
* PRPP biosynthesis, ribose-5P => PRPP (M00005)
